MapMan bin: RNA processing > organelle machinery > pre-mRNA splicing > plastidial RNA splicing > group-II intron splicing > splicing factor (WSL4)
Species: Ceratophyllum demersum
Database: MapMan bin assignment (PLAZA 5.0)
Identifier: 16.11.4.1.1.11
Parent bin: RNA processing > organelle machinery > pre-mRNA splicing > plastidial RNA splicing > group-II intron splicing

Genes assigned to this bin (2):
- CDE06G1140
- CDE07G2071
